A KEGG organism pathway
Organism: Ignicoccus islandicus (Prokaryotes > Archaea > Thermoproteota > Ignicoccus)
Projected from a reference pathway through KEGG orthologs, so not all of it need apply to this organism.

Reaction sequence 1
Step 1: 3-Methyl-2-oxobutanoic acid + Acetyl-CoA => alpha-Isopropylmalate. alpha-Isopropylmalate + CoA <=> Acetyl-CoA + 3-Methyl-2-oxobutanoic acid + H2O (R01213, EC 2.3.3.13). Catalysed by 2-isopropylmalate synthase: EYM_01835, EYM_06375, EYM_05555.
Step 2: alpha-Isopropylmalate <=> (2R,3S)-3-Isopropylmalate. alpha-Isopropylmalate <=> 2-Isopropylmaleate + H2O (R03968, EC 4.2.1.33). Catalysed by 3-isopropylmalate/(R)-2-methylmalate dehydratase large subunit: EYM_03755, EYM_03885; 3-isopropylmalate/(R)-2-methylmalate dehydratase small subunit: EYM_00620, EYM_05675. Then: (2R,3S)-3-Isopropylmalate <=> 2-Isopropylmaleate + H2O (R04001, EC 4.2.1.33). Catalysed by 3-isopropylmalate/(R)-2-methylmalate dehydratase large subunit: EYM_03755, EYM_03885; 3-isopropylmalate/(R)-2-methylmalate dehydratase small subunit: EYM_00620, EYM_05675.
Step 3: (2R,3S)-3-Isopropylmalate => 4-Methyl-2-oxopentanoate. (2R,3S)-3-Isopropylmalate + NAD+ <=> (2S)-2-Isopropyl-3-oxosuccinate + NADH + H+ (R04426, EC 1.1.1.85). Catalysed by 3-isopropylmalate dehydrogenase: EYM_06380. Then: 4-Methyl-2-oxopentanoate + CO2 <=> (2S)-2-Isopropyl-3-oxosuccinate (R01652). Non-enzymatic.

Reaction sequence 2 (genes listed for only part of it)
Step 1: Pyruvate => (S)-2-Acetolactate. (S)-2-Acetolactate + CO2 <=> 2 Pyruvate (R00226, EC 2.2.1.6). Catalysed by acetolactate synthase I/II/III large subunit: EYM_07325; acetolactate synthase II small subunit: EYM_07320.
Step 2: (S)-2-Acetolactate <=> 3-Hydroxy-3-methyl-2-oxobutanoic acid (R05071, EC 1.1.1.86). Catalysed by ketol-acid reductoisomerase: EYM_04685.
Step 3: 3-Hydroxy-3-methyl-2-oxobutanoic acid <=> (R)-2,3-Dihydroxy-3-methylbutanoate. (R)-2,3-Dihydroxy-3-methylbutanoate + NADP+ <=> 3-Hydroxy-3-methyl-2-oxobutanoic acid + NADPH + H+ (R04440, EC 1.1.1.86). Catalysed by ketol-acid reductoisomerase: EYM_04685.
- Alternative to steps 2-3: (S)-2-Acetolactate => (R)-2,3-Dihydroxy-3-methylbutanoate. (R)-2,3-Dihydroxy-3-methylbutanoate + NADP+ <=> (S)-2-Acetolactate + NADPH + H+ (R04439, EC 1.1.1.86). Catalysed by ketol-acid reductoisomerase: EYM_04685.
Step 4: (R)-2,3-Dihydroxy-3-methylbutanoate => 3-Methyl-2-oxobutanoic acid. (R)-2,3-Dihydroxy-3-methylbutanoate <=> 3-Methyl-2-oxobutanoic acid + H2O (R04441, EC 4.2.1.9). Catalysed by dihydroxy-acid dehydratase: EYM_01955.
Step 5: 3-Methyl-2-oxobutanoic acid => L-Valine. Reaction R01214. No gene is listed for this step.
Step 6: New starting compound: 2-Oxobutanoate => (S)-2-Aceto-2-hydroxybutanoate. Pyruvate + 2-Oxobutanoate <=> (S)-2-Aceto-2-hydroxybutanoate + CO2 (R08648, EC 2.2.1.6). Catalysed by acetolactate synthase I/II/III large subunit: EYM_07325; acetolactate synthase II small subunit: EYM_07320.
Step 7: (S)-2-Aceto-2-hydroxybutanoate <=> (R)-3-Hydroxy-3-methyl-2-oxopentanoate (R05069, EC 1.1.1.86). Catalysed by ketol-acid reductoisomerase: EYM_04685.
Step 8: (R)-3-Hydroxy-3-methyl-2-oxopentanoate <=> (R)-2,3-Dihydroxy-3-methylpentanoate. (R)-2,3-Dihydroxy-3-methylpentanoate + NADP+ <=> (R)-3-Hydroxy-3-methyl-2-oxopentanoate + NADPH + H+ (R05068, EC 1.1.1.86). Catalysed by ketol-acid reductoisomerase: EYM_04685.
Step 9: (R)-2,3-Dihydroxy-3-methylpentanoate => (S)-3-Methyl-2-oxopentanoic acid. (R)-2,3-Dihydroxy-3-methylpentanoate <=> (S)-3-Methyl-2-oxopentanoic acid + H2O (R05070, EC 4.2.1.9). Catalysed by dihydroxy-acid dehydratase: EYM_01955.
Step 10: (S)-3-Methyl-2-oxopentanoic acid => L-Isoleucine. Reaction R02199. No gene is listed for this step.

Reaction sequence 3 (genes listed for only part of it)
Step 1: Pyruvate => (R)-2-Methylmalate. Reaction R07399. No gene is listed for this step.
Step 2: (R)-2-Methylmalate => 2-Methylmaleate. (R)-2-Methylmalate <=> 2-Methylmaleate + H2O (R03896, EC 4.2.1.35). Catalysed by 3-isopropylmalate/(R)-2-methylmalate dehydratase large subunit: EYM_03755, EYM_03885; 3-isopropylmalate/(R)-2-methylmalate dehydratase small subunit: EYM_00620, EYM_05675.
Step 3: 2-Methylmaleate => D-erythro-3-Methylmalate. 2-Methylmaleate + H2O <=> D-erythro-3-Methylmalate (R03898, EC 4.2.1.35). Catalysed by 3-isopropylmalate/(R)-2-methylmalate dehydratase large subunit: EYM_03755, EYM_03885; 3-isopropylmalate/(R)-2-methylmalate dehydratase small subunit: EYM_00620, EYM_05675.
Step 4: D-erythro-3-Methylmalate => 2-Oxobutanoate. 2-Oxobutanoate + CO2 + NADH + H+ <=> D-erythro-3-Methylmalate + NAD+ (R00994, EC 1.1.1.85). Catalysed by 3-isopropylmalate dehydrogenase: EYM_06380.

Name of this pathway: Valine, leucine and isoleucine biosynthesis - Ignicoccus islandicus
KEGG pathway iis00290
Class: Metabolism > Amino acid metabolism

Modules complete in this genome
- Leucine biosynthesis, 2-oxoisovalerate => 2-oxoisocaproate (M00432)
